A KEGG organism pathway
Organism: Providencia alcalifaciens (Prokaryotes > Bacteria > Enterobacteria > Providencia)
Genes are placed on KEGG's reference pathway by orthology. The organism may not use every step.

Genes
* CO695_13925: DNA polymerase III subunit theta [K02345; EC 2.7.7.7]
* CO695_01135: DNA polymerase III subunit epsilon [K02342; EC 2.7.7.7]
* CO695_08770: DNA polymerase III subunit alpha [K02337; EC 2.7.7.7]
* CO695_09365: DNA polymerase III subunit gamma/tau [K02343; EC 2.7.7.7]
* holB (CO695_12630): DNA polymerase III subunit delta' [K02341; EC 2.7.7.7]
* CO695_00010: DNA polymerase III subunit delta [K02340; EC 2.7.7.7]
* CO695_01855: DNA polymerase III subunit psi [K02344; EC 2.7.7.7]
* CO695_06480: DNA polymerase III subunit chi [K02339; EC 2.7.7.7]
* CO695_04690: DNA polymerase III subunit beta [K02338; EC 2.7.7.7]
* CO695_02180: replicative DNA helicase DnaB [K02314; EC 5.6.2.3]
* CO695_08435: replicative DNA helicase [K02314; EC 5.6.2.3]
* CO695_12870: replicative DNA helicase [K02314; EC 5.6.2.3]
* CO695_07980: DNA primase [K02316; EC 2.7.7.101]
* CO695_02160: single-stranded DNA-binding protein [K03111]
* CO695_08360: single-stranded DNA-binding protein [K03111]
* CO695_10545: single-stranded DNA-binding protein [K03111]
* CO695_01140: ribonuclease HI [K03469; EC 3.1.26.4]
* CO695_08765: ribonuclease HII [K03470; EC 3.1.26.4]
* CO695_03145: DNA polymerase I [K02335; EC 2.7.7.7]
* CO695_03335: NAD-dependent DNA ligase LigB [K01972; EC 6.5.1.2]
* ligA (CO695_11350): NAD-dependent DNA ligase LigA [K01972; EC 6.5.1.2]

The pathway described above: DNA replication - Providencia alcalifaciens
KEGG pathway pala03030
Class: Genetic Information Processing > Replication and repair
